RNA biosynthesis > RNA polymerase III-dependent transcription > regulatory protein (MAF1)
Sorghum bicolor, MapMan bin assignment (PLAZA 5.0)

Identifier: 15.4.7
Parent bin: RNA biosynthesis > RNA polymerase III-dependent transcription

Genes assigned to this bin (2):
- LOC8068105 (repressor of RNA polymerase III transcription MAF1 homolog)
- LOC8056482 (repressor of RNA polymerase III transcription MAF1 homolog)
